A KEGG organism pathway
Organism: Nitratidesulfovibrio vulgaris Miyazaki F (Prokaryotes > Bacteria > Thermodesulfobacteriota > Nitratidesulfovibrio)
Genes are placed on KEGG's reference pathway by orthology. The organism may not use every step.

Reaction sequence 1:
Step 1: Pyruvate => (S)-2-Acetolactate. (S)-2-Acetolactate + CO2 <=> 2 Pyruvate (R00226, EC 2.2.1.6). Catalysed by acetolactate synthase I/II/III large subunit: DvMF_0153, DvMF_1883; acetolactate synthase I/III small subunit: DvMF_0154, DvMF_2624, DvMF_1882.
Step 2: (S)-2-Acetolactate <=> 3-Hydroxy-3-methyl-2-oxobutanoic acid (R05071, EC 1.1.1.86). Catalysed by ketol-acid reductoisomerase: DvMF_0155.
Step 3: 3-Hydroxy-3-methyl-2-oxobutanoic acid <=> (R)-2,3-Dihydroxy-3-methylbutanoate. (R)-2,3-Dihydroxy-3-methylbutanoate + NADP+ <=> 3-Hydroxy-3-methyl-2-oxobutanoic acid + NADPH + H+ (R04440, EC 1.1.1.86). Catalysed by ketol-acid reductoisomerase: DvMF_0155.
- Alternative to steps 2-3: (S)-2-Acetolactate => (R)-2,3-Dihydroxy-3-methylbutanoate. (R)-2,3-Dihydroxy-3-methylbutanoate + NADP+ <=> (S)-2-Acetolactate + NADPH + H+ (R04439, EC 1.1.1.86). Catalysed by ketol-acid reductoisomerase: DvMF_0155.
Step 4: (R)-2,3-Dihydroxy-3-methylbutanoate => 3-Methyl-2-oxobutanoic acid. (R)-2,3-Dihydroxy-3-methylbutanoate <=> 3-Methyl-2-oxobutanoic acid + H2O (R04441, EC 4.2.1.9). Catalysed by dihydroxy-acid dehydratase: DvMF_2034.
Step 5: 3-Methyl-2-oxobutanoic acid => L-Valine. L-Valine + 2-Oxoglutarate <=> 3-Methyl-2-oxobutanoic acid + L-Glutamate (R01214, EC 2.6.1.42). Catalysed by branched-chain amino acid aminotransferase: DvMF_2383, DvMF_2268.
Step 6: New starting compound: 2-Oxobutanoate => (S)-2-Aceto-2-hydroxybutanoate. Pyruvate + 2-Oxobutanoate <=> (S)-2-Aceto-2-hydroxybutanoate + CO2 (R08648, EC 2.2.1.6). Catalysed by acetolactate synthase I/II/III large subunit: DvMF_0153, DvMF_1883; acetolactate synthase I/III small subunit: DvMF_0154, DvMF_2624, DvMF_1882.
Step 7: (S)-2-Aceto-2-hydroxybutanoate <=> (R)-3-Hydroxy-3-methyl-2-oxopentanoate (R05069, EC 1.1.1.86). Catalysed by ketol-acid reductoisomerase: DvMF_0155.
Step 8: (R)-3-Hydroxy-3-methyl-2-oxopentanoate <=> (R)-2,3-Dihydroxy-3-methylpentanoate. (R)-2,3-Dihydroxy-3-methylpentanoate + NADP+ <=> (R)-3-Hydroxy-3-methyl-2-oxopentanoate + NADPH + H+ (R05068, EC 1.1.1.86). Catalysed by ketol-acid reductoisomerase: DvMF_0155.
Step 9: (R)-2,3-Dihydroxy-3-methylpentanoate => (S)-3-Methyl-2-oxopentanoic acid. (R)-2,3-Dihydroxy-3-methylpentanoate <=> (S)-3-Methyl-2-oxopentanoic acid + H2O (R05070, EC 4.2.1.9). Catalysed by dihydroxy-acid dehydratase: DvMF_2034.
Step 10: (S)-3-Methyl-2-oxopentanoic acid => L-Isoleucine. L-Isoleucine + 2-Oxoglutarate <=> (S)-3-Methyl-2-oxopentanoic acid + L-Glutamate (R02199, EC 2.6.1.42). Catalysed by branched-chain amino acid aminotransferase: DvMF_2383, DvMF_2268.

Reaction sequence 2:
Step 1: 3-Methyl-2-oxobutanoic acid + Acetyl-CoA => alpha-Isopropylmalate. alpha-Isopropylmalate + CoA <=> Acetyl-CoA + 3-Methyl-2-oxobutanoic acid + H2O (R01213, EC 2.3.3.13). Catalysed by 2-isopropylmalate synthase: DvMF_0275, DvMF_1791.
Step 2: alpha-Isopropylmalate <=> (2R,3S)-3-Isopropylmalate. alpha-Isopropylmalate <=> 2-Isopropylmaleate + H2O (R03968, EC 4.2.1.33). Catalysed by 3-isopropylmalate/(R)-2-methylmalate dehydratase large subunit: DvMF_1792; 3-isopropylmalate/(R)-2-methylmalate dehydratase small subunit: DvMF_1793. Then: (2R,3S)-3-Isopropylmalate <=> 2-Isopropylmaleate + H2O (R04001, EC 4.2.1.33). Catalysed by 3-isopropylmalate/(R)-2-methylmalate dehydratase large subunit: DvMF_1792; 3-isopropylmalate/(R)-2-methylmalate dehydratase small subunit: DvMF_1793.
Step 3: (2R,3S)-3-Isopropylmalate => 4-Methyl-2-oxopentanoate. (2R,3S)-3-Isopropylmalate + NAD+ <=> (2S)-2-Isopropyl-3-oxosuccinate + NADH + H+ (R04426, EC 1.1.1.85). Catalysed by 3-isopropylmalate dehydrogenase: DvMF_1794. Then: 4-Methyl-2-oxopentanoate + CO2 <=> (2S)-2-Isopropyl-3-oxosuccinate (R01652). Non-enzymatic.

Reaction sequence 3 (genes listed for only part of it):
Step 1: Pyruvate => (R)-2-Methylmalate. Reaction R07399. No gene is listed for this step.
Step 2: (R)-2-Methylmalate => 2-Methylmaleate. (R)-2-Methylmalate <=> 2-Methylmaleate + H2O (R03896, EC 4.2.1.35). Catalysed by 3-isopropylmalate/(R)-2-methylmalate dehydratase large subunit: DvMF_1792; 3-isopropylmalate/(R)-2-methylmalate dehydratase small subunit: DvMF_1793.
Step 3: 2-Methylmaleate => D-erythro-3-Methylmalate. 2-Methylmaleate + H2O <=> D-erythro-3-Methylmalate (R03898, EC 4.2.1.35). Catalysed by 3-isopropylmalate/(R)-2-methylmalate dehydratase large subunit: DvMF_1792; 3-isopropylmalate/(R)-2-methylmalate dehydratase small subunit: DvMF_1793.
Step 4: D-erythro-3-Methylmalate => 2-Oxobutanoate. 2-Oxobutanoate + CO2 + NADH + H+ <=> D-erythro-3-Methylmalate + NAD+ (R00994, EC 1.1.1.85). Catalysed by 3-isopropylmalate dehydrogenase: DvMF_1794.

Further reactions:
- L-Leucine <=> 4-Methyl-2-oxopentanoate. L-Leucine + 2-Oxoglutarate <=> 4-Methyl-2-oxopentanoate + L-Glutamate (R01090, EC 2.6.1.42). Catalysed by branched-chain amino acid aminotransferase: DvMF_2383, DvMF_2268.

This pathway is Valine, leucine and isoleucine biosynthesis - Nitratidesulfovibrio vulgaris Miyazaki F.
KEGG pathway dvm00290
Class: Metabolism > Amino acid metabolism

Modules complete in this genome:
- Valine/isoleucine biosynthesis, pyruvate => valine / 2-oxobutanoate => isoleucine (M00019)
- Leucine biosynthesis, 2-oxoisovalerate => 2-oxoisocaproate (M00432)
